Organism: Thermomonospora echinospora. Proteins placed by automatic annotation (unreviewed entries).

Sub-pathway: acetyl-CoA from acetate
Step 1 of 2: acetate kinase (EC 2.7.2.1). Genes: ackA (SAMN04489712_106323, A0A1H6B6X5)
  acetate + ATP = acetyl phosphate + ADP [RHEA:11352]

Pathway: acetyl-CoA biosynthesis (metabolic intermediate biosynthesis) in Thermomonospora echinospora.
